# Phosphotransferase system (PTS) - Xanthomonas hortorum pv. gardneri
KEGG pathway xga02060
Organism: Xanthomonas hortorum pv. gardneri (Prokaryotes > Bacteria > other Gammaproteobacteria > Xanthomonas)
Derived from the reference map by orthology, which does not show that the pathway is active here.
Class: Environmental Information Processing > Membrane transport

[Interactions and regulation (reference wiring, genes placed by orthology)]
* BI317_11090 [ptsI] activates BI317_11095 [ptsH] by phosphorylation.
* BI317_11095 [ptsH] activates BI317_11100 [manXa] by phosphorylation.
* BI317_11100 [manXa] is linked to D-Mannose 6-phosphate (relation type not given).
* BI317_11090 [ptsI] activates BI317_10380 [fruB]/BI317_11095 [ptsH] by phosphorylation.
* BI317_10380 [fruB]/BI317_11095 [ptsH] activates BI317_10370 [fruA] by phosphorylation.
* D-Mannose is linked to BI317_11100 [manXa] (relation type not given).
* BI317_10375 [fruK] is linked to beta-D-Fructose 1,6-bisphosphate (relation type not given).
* Nitrogen is linked to BI317_11115 [ptsN] (relation type not given).

[Genes]
* BI317_11090: phosphoenolpyruvate--protein phosphotransferase [K08483; EC 2.7.3.9]
* BI317_11095: phosphocarrier protein HPr [K02784]
* BI317_11100: PTS fructose IIA subunit family protein [K02793; EC 2.7.1.191]
* BI317_10380: phosphoenolpyruvate--protein phosphotransferase [K23993; EC 2.7.3.9, 2.7.1.202]
* BI317_10370: PTS fructose transporter subunit EIIBC [K02770; EC 2.7.1.202]
* BI317_10375: 1-phosphofructokinase [K00882; EC 2.7.1.56]
* BI317_11115: PTS fructose transporter subunit IIA [K02806; EC 2.7.1.-]
